Pathway: Progesterone-mediated oocyte maturation - Anas acuta (northern pintail)
KEGG pathway aacu04914
Organism: Anas acuta (northern pintail) (Eukaryotes > Animals > Birds > Anseriformes)
Derived from the reference map by orthology, which does not show that the pathway is active here.
Only part of this genome's gene assignments is listed here.
Class: Organismal Systems > Endocrine system

Xenopus oocytes are naturally arrested at G2 of meiosis I. Exposure to either insulin/IGF-1 or the steroid hormone progesterone breaks this arrest and induces resumption of the two meiotic division cycles and maturation of the oocyte into a mature, fertilizable egg. This process is termed oocyte maturation. The transition is accompanied by an increase in maturation promoting factor (MPF or Cdc2/cyclin B) which precedes germinal vesicle breakdown (GVBD). Most reports point towards the Mos-MEK1-ERK2 pathway [where ERK is an extracellular signal-related protein kinase, MEK is a MAPK/ERK kinase and Mos is a p42(MAPK) activator] and the polo-like kinase/CDC25 pathway as responsible for the activation of MPF in meiosis, most likely triggered by a decrease in cAMP.

Interactions and regulation (reference wiring, genes placed by orthology):
* Key: -> activation, -| inhibition, => induced expression, =| repressed expression, --- binding, -+- dissociation, ..> indirect effect, -/- lost interaction, ... state change.
* SPDYA/137847473 [SPDY] -> CDK1
* Progesterone -> PGR
* PGR -> PIK3CD group (PIK3CD, PIK3CB, PIK3CA, PIK3R2, PIK3R1, PIK3R3); MAPK10 group (MAPK10, MAPK8, MAPK9, MAPK13, MAPK14, MAPK12, MAPK11)
* GNAI3/GNAI2/137849847 [GNAI] -| ADCY1 group (ADCY1, ADCY2, ADCY3, ADCY5, ADCY6, ADCY7, ADCY8, ADCY9)
* ADCY1 group is linked to PRKACB via 3',5'-Cyclic AMP
* AURKA -> CPEB2 group (CPEB2, CPEB3, CPEB1, CPEB4) (phosphorylation)
* MOS -> MAP2K1 (phosphorylation)
* MAP2K1 -> MAPK1 (phosphorylation)
* MAPK1 -> RPS6KA1 group (RPS6KA1, RPS6KA2, RPS6KA3, RPS6KA6) (phosphorylation)
* RPS6KA1 group -> BUB1 (phosphorylation)
* BUB1 ..> MAD1L1/MAD2L1/MAD2L2
* MAD1L1/MAD2L1/MAD2L2 -| FZR1
* FZR1 ..> ANAPC1 group (ANAPC1, ANAPC2, CDC27, ANAPC5, CDC16, ANAPC7, CDC23, ANAPC10, ANAPC11, CDC26, ANAPC13, ANAPC15, ANAPC16)
* PLK1 -> CDC25B/CDC25A (phosphorylation)
* CDC25B/CDC25A -> CDK1 (dephosphorylation)
* INS -> IGF1R
* IGF1R ..> PIK3CD group; KRAS
* PIK3CD group is linked to AKT3/AKT1 via Phosphatidylinositol-3,4,5-trisphosphate/1-Phosphatidyl-1D-myo-inositol 3,4-bisphosphate
* AKT3/AKT1 -> PDE3B (phosphorylation)
* KRAS -> BRAF/RAF1
* IGF1 -> IGF1R

Genes:
* PIK3CD (137843382): phosphatidylinositol-4,5-bisphosphate 3-kinase catalytic subunit alpha/beta/delta [K00922; EC 2.7.1.153]
* PIK3CB (137860848): phosphatidylinositol-4,5-bisphosphate 3-kinase catalytic subunit alpha/beta/delta [K00922; EC 2.7.1.153]
* PIK3CA (137861453): phosphatidylinositol-4,5-bisphosphate 3-kinase catalytic subunit alpha/beta/delta [K00922; EC 2.7.1.153]
* CDK1 (137859556): cyclin-dependent kinase 1 [K02087; EC 2.7.11.22, 2.7.11.23]
* BUB1 (137853173): checkpoint serine/threonine-protein kinase [K02178; EC 2.7.11.1]
* MAD2L1 (137855921): mitotic spindle assembly checkpoint protein MAD2 [K02537]
* CPEB2 (137855621): cytoplasmic polyadenylation element-binding protein [K02602]
* CPEB3 (137859242): cytoplasmic polyadenylation element-binding protein [K02602]
* CPEB1 (137862997): cytoplasmic polyadenylation element-binding protein [K02602]
* CPEB4 (137864483): cytoplasmic polyadenylation element-binding protein [K02602]
* PIK3R2 (137844746): phosphoinositide-3-kinase regulatory subunit alpha/beta/delta [K02649]
* PIK3R1 (137847707): phosphoinositide-3-kinase regulatory subunit alpha/beta/delta [K02649]
* PIK3R3 (137860516): phosphoinositide-3-kinase regulatory subunit alpha/beta/delta [K02649]
* ANAPC1 (137853168): anaphase-promoting complex subunit 1 [K03348]
* ANAPC2 (137842751): anaphase-promoting complex subunit 2 [K03349]
* CDC27 (137844375): anaphase-promoting complex subunit 3 [K03350]
* ANAPC5 (137841244): anaphase-promoting complex subunit 5 [K03352]
* CDC16 (137855042): anaphase-promoting complex subunit 6 [K03353]
* ANAPC7 (137841492): anaphase-promoting complex subunit 7 [K03354]
* CDC23 (137864177): anaphase-promoting complex subunit 8 [K03355]
* ANAPC10 (137856028): anaphase-promoting complex subunit 10 [K03357]
* ANAPC11 (137841580): anaphase-promoting complex subunit 11 [K03358]
* CDC26 (137842561): anaphase-promoting complex subunit 12 [K03359]
* FZR1 (137844809): cell division cycle 20-like protein 1, cofactor of APC complex [K03364]
* PRKACB (137860561): protein kinase A [K04345; EC 2.7.11.11]
* BRAF (137845645): B-Raf proto-oncogene serine/threonine-protein kinase [K04365; EC 2.7.11.1]
* RAF1 (137862488): RAF proto-oncogene serine/threonine-protein kinase [K04366; EC 2.7.11.1]
* MOS (137851102): proto-oncogene serine/threonine-protein kinase mos [K04367; EC 2.7.11.1]
* MAP2K1 (137863371): mitogen-activated protein kinase kinase 1 [K04368; EC 2.7.12.2]
* MAPK1 (137841209): mitogen-activated protein kinase 1/3 [K04371; EC 2.7.11.24]
* RPS6KA1 (137842947): ribosomal protein S6 kinase alpha-1/2/3/6 [K04373; EC 2.7.11.1]
* RPS6KA2 (137853997): ribosomal protein S6 kinase alpha-1/2/3/6 [K04373; EC 2.7.11.1]
* RPS6KA3 (137859032): ribosomal protein S6 kinase alpha-1/2/3/6 [K04373; EC 2.7.11.1]
* RPS6KA6 (137863898): ribosomal protein S6 kinase alpha-1/2/3/6 [K04373; EC 2.7.11.1]
* MAPK10 (137855884): mitogen-activated protein kinase 8/9/10 (c-Jun N-terminal kinase) [K04440; EC 2.7.11.24]
* MAPK8 (137859146): mitogen-activated protein kinase 8/9/10 (c-Jun N-terminal kinase) [K04440; EC 2.7.11.24]
* MAPK9 (137864023): mitogen-activated protein kinase 8/9/10 (c-Jun N-terminal kinase) [K04440; EC 2.7.11.24]
* MAPK13 (137844183): p38 MAP kinase [K04441; EC 2.7.11.24]
* MAPK14 (137844185): p38 MAP kinase [K04441; EC 2.7.11.24]
* MAPK12 (137849723): p38 MAP kinase [K04441; EC 2.7.11.24]
* MAPK11 (137849724): p38 MAP kinase [K04441; EC 2.7.11.24]
* AKT3 (137853686): RAC serine/threonine-protein kinase [K04456; EC 2.7.11.1]
* AKT1 (137856824): RAC serine/threonine-protein kinase [K04456; EC 2.7.11.1]
* INS (137858173): insulin [K04526]
* GNAI3 (137844144): guanine nucleotide-binding protein G(i) subunit alpha [K04630]
* 137849847: guanine nucleotide-binding protein G(i) subunit alpha [K04630]
* GNAI2 (137862717): guanine nucleotide-binding protein G(i) subunit alpha [K04630]
* IGF1R (137863005): insulin-like growth factor 1 receptor [K05087; EC 2.7.10.1]
* IGF1 (137846229): insulin-like growth factor 1 [K05459]
* CDC25B (137855372): M-phase inducer phosphatase 2 [K05866; EC 3.1.3.48]
* CCNA1 (137852002): cyclin-A [K06627]
* CCNA2 (137855937): cyclin-A [K06627]
* PLK1 (137865153): polo-like kinase 1 [K06631; EC 2.7.11.21]
* CDC25A (137851967): M-phase inducer phosphatase 1 [K06645; EC 3.1.3.48]
* MAD1L1 (137864891): mitotic spindle assembly checkpoint protein MAD1 [K06679]
* KRAS (137842080): GTPase KRas [K07827]
* ADCY1 (137852757): adenylate cyclase 1 [K08041; EC 4.6.1.1]
* ADCY2 (137850730): adenylate cyclase 2 [K08042; EC 4.6.1.1]
* ADCY3 (137854959): adenylate cyclase 3 [K08043; EC 4.6.1.1]
* ADCY5 (137858982): adenylate cyclase 5 [K08045; EC 4.6.1.1]
* ADCY6 (137846026): adenylate cyclase 6 [K08046; EC 4.6.1.1]
* ADCY7 (137861957): adenylate cyclase 7 [K08047; EC 4.6.1.1]
* ADCY8 (137851492): adenylate cyclase 8 [K08048; EC 4.6.1.1]
* ADCY9 (137865061): adenylate cyclase 9 [K08049; EC 4.6.1.1]
* PGR (137849824): progesterone receptor [K08556]
* 137847473: speedy [K08694]
* SPDYA (137853475): speedy [K08694]
* 137846766: kinesin family member 22 [K10403]
* AURKA (137865527): aurora kinase A [K11481; EC 2.7.11.1]
* ANAPC13 (137861434): anaphase-promoting complex subunit 13 [K12456]
* PDE3B (137857954): cGMP-inhibited 3',5'-cyclic phosphodiesterase B [K13296; EC 3.1.4.17]
* MAD2L2 (137843293): mitotic spindle assembly checkpoint protein MAD2B [K13728]
* CCNB2 (137862864): G2/mitotic-specific cyclin-B2 [K21770]
* CCNB3 (137863985): G2/mitotic-specific cyclin-B3 [K21771]
* ANAPC15 (137857257): anaphase-promoting complex subunit 15 [K25228]
* ANAPC16 (137859389): anaphase-promoting complex subunit 16 [K25229]
